Pentose phosphate pathway in Paeniclostridium sordellii E204
Subsystem of AGORA2 Paeniclostridium sordellii E204, a genome-scale metabolic model of Paeniclostridium sordellii E204, version 2.01. It holds 14 reactions and 15 genes.
Reactions are grouped by the subsystem they have in other AGORA2 strains.

reaction | equation | compartment | EC | gene rule | PMID
Deoxyribokinase | ATP + 2-deoxy-D-ribose => 2-deoxy-D-ribose 5-phosphate(2-) + ADP + proton | cytoplasm | 2.7.1.15 | Paeniclostridium_sordellii_E204__.RAST.CDS.596 or Paeniclostridium_sordellii_E204__.RAST.CDS.308 | -
2-Deoxy-D-ribose-5-phosphate acetaldehyde-lyase | 2-deoxy-D-ribose 5-phosphate(2-) <=> Acetaldehyde + Glyceraldehyde 3-phosphate | cytoplasm | 4.1.2.4 | Paeniclostridium_sordellii_E204__.RAST.CDS.2418 or Paeniclostridium_sordellii_E204__.RAST.CDS.251 | -
2-dehydro-3-deoxy-D-gluconate-6-phosphate | 2-Dehydro-3-deoxy-D-gluconate 6-phosphate <=> Glyceraldehyde 3-phosphate + Pyruvate | cytoplasm | 4.1.2.14 | Paeniclostridium_sordellii_E204__.RAST.CDS.516 and Paeniclostridium_sordellii_E204__.RAST.CDS.516 | -
Transaldolase | Glyceraldehyde 3-phosphate + Sedoheptulose 7-phosphate <=> D-Erythrose 4-phosphate + D-Fructose 6-phosphate | cytoplasm | 2.2.1.2 | Paeniclostridium_sordellii_E204__.RAST.CDS.254 or Paeniclostridium_sordellii_E204__.RAST.CDS.3237 | -
Sedoheptulose 1,7-bisphosphate D-glyceraldehyde-3-phosphate-lyase | Sedoheptulose 1,7-bisphosphate <=> Dihydroxyacetone phosphate + D-Erythrose 4-phosphate | cytoplasm | 4.1.2.13 | Paeniclostridium_sordellii_E204__.RAST.CDS.2742 | -
Transketolase | D-Erythrose 4-phosphate + D-xylulose 5-phosphate(2-) <=> D-Fructose 6-phosphate + Glyceraldehyde 3-phosphate | cytoplasm | 2.2.1.1 | Paeniclostridium_sordellii_E204__.RAST.CDS.3208 or Paeniclostridium_sordellii_E204__.RAST.CDS.3209 | -
Transketolase | alpha-D-Ribose 5-phosphate + D-xylulose 5-phosphate(2-) <=> Glyceraldehyde 3-phosphate + Sedoheptulose 7-phosphate | cytoplasm | 2.2.1.1 | Paeniclostridium_sordellii_E204__.RAST.CDS.3208 or Paeniclostridium_sordellii_E204__.RAST.CDS.3209 | -
ATPSedoheptulose 7-phosphate 1-phosphotransferase | ATP + Sedoheptulose 7-phosphate => ADP + proton + Sedoheptulose 1,7-bisphosphate | cytoplasm | 2.7.1.11 | Paeniclostridium_sordellii_E204__.RAST.CDS.2501 | -
2-Deoxy-D-Ribose 1-Phosphate 1, 5-Phosphomutase Ec:5.4.2.7 | 2-Deoxy-D-ribose 1-phosphate <=> 2-deoxy-D-ribose 5-phosphate(2-) | cytoplasm | 5.4.2.7 | Paeniclostridium_sordellii_E204__.RAST.CDS.2292 | -
Phosphopentomutase | alpha-D-Ribose 1-phosphate <=> alpha-D-Ribose 5-phosphate | cytoplasm | 5.4.2.-, 5.4.2.2, 5.4.2.7 | Paeniclostridium_sordellii_E204__.RAST.CDS.2292 | -
Phosphoribosylpyrophosphate Synthetase | ATP + alpha-D-Ribose 5-phosphate <=> AMP + proton + 5-Phospho-alpha-D-ribose 1-diphosphate | cytoplasm | 2.7.6.1 | Paeniclostridium_sordellii_E204__.RAST.CDS.3265 | -
Ribose-5-Phosphate Isomerase | alpha-D-Ribose 5-phosphate <=> D-ribulose 5-phosphate(2-) | cytoplasm | 5.3.1.6 | Paeniclostridium_sordellii_E204__.RAST.CDS.3227 | -
Ribulose 5-Phosphate 3-Epimerase | D-ribulose 5-phosphate(2-) <=> D-xylulose 5-phosphate(2-) | cytoplasm | 5.1.3.1 | Paeniclostridium_sordellii_E204__.RAST.CDS.2344 | -
Ribokinase | ATP + D-ribose => ADP + proton + alpha-D-Ribose 5-phosphate | cytoplasm | 2.7.1.15 | Paeniclostridium_sordellii_E204__.RAST.CDS.596 or Paeniclostridium_sordellii_E204__.RAST.CDS.308 | -